A KEGG organism pathway
Organism: Janibacter melonis (Prokaryotes > Bacteria > Actinomycetota > Janibacter)
Derived from the reference map by orthology, which does not show that the pathway is active here.

Reactions:
- Cadaverine + FADH2 + Oxygen <=> N-Hydroxycadaverine + FAD + H2O (R13598, EC 1.14.13.-). Catalysed by putrescine/cadaverine/1,3-diaminopropane N-hydroxylase: EEW87_015760.

This pathway is Biosynthesis of various siderophores - Janibacter melonis.
KEGG pathway jme00975
Class: Metabolism > Biosynthesis of other secondary metabolites
